MapMan bin: Nutrient uptake > phosphorus assimilation > phosphate homeostasis > E3 ubiquitin ligase (NLA)
Species: Triticum aestivum
Database: MapMan bin assignment (PLAZA 5.0)
Identifier: 25.3.3.2
Parent bin: Nutrient uptake > phosphorus assimilation > phosphate homeostasis

Genes assigned to this bin (7):
LOC123040670 LOC123051604 LOC123113167 LOC123122688 LOC123149144 LOC123165038 LOC123187539
